Pathway: Monobactam biosynthesis - Frigoribacterium sp. NBH87
KEGG pathway frn00261
Organism: Frigoribacterium sp. NBH87 (Prokaryotes > Bacteria > Actinomycetota > Frigoribacterium)
Projected from a reference pathway through KEGG orthologs, so not all of it need apply to this organism.
Class: Metabolism > Biosynthesis of other secondary metabolites

Reactions
L-Aspartate => 4-Phospho-L-aspartate. ATP + L-Aspartate <=> ADP + 4-Phospho-L-aspartate (R00480, EC 2.7.2.4). Catalysed by aspartate kinase: F1C15_13730.
Pyruvate + L-Aspartate 4-semialdehyde => (2S,4S)-4-Hydroxy-2,3,4,5-tetrahydrodipicolinate. L-Aspartate 4-semialdehyde + Pyruvate <=> (2S,4S)-4-Hydroxy-2,3,4,5-tetrahydrodipicolinate + H2O (R10147, EC 4.3.3.7). Catalysed by 4-hydroxy-tetrahydrodipicolinate synthase: dapA (F1C15_03475).
(2S,4S)-4-Hydroxy-2,3,4,5-tetrahydrodipicolinate => 2,3,4,5-Tetrahydrodipicolinate. 2,3,4,5-Tetrahydrodipicolinate + NAD+ + H2O <=> (2S,4S)-4-Hydroxy-2,3,4,5-tetrahydrodipicolinate + NADH + H+ (R04198, EC 1.17.1.8). Catalysed by 4-hydroxy-tetrahydrodipicolinate reductase: F1C15_03495.
(2S,4S)-4-Hydroxy-2,3,4,5-tetrahydrodipicolinate => 2,3,4,5-Tetrahydrodipicolinate. 2,3,4,5-Tetrahydrodipicolinate + NADP+ + H2O <=> (2S,4S)-4-Hydroxy-2,3,4,5-tetrahydrodipicolinate + NADPH + H+ (R04199, EC 1.17.1.8). Catalysed by 4-hydroxy-tetrahydrodipicolinate reductase: F1C15_03495.

Other genes on the map
F1C15_13735: aspartate-semialdehyde dehydrogenase [K00133; EC 1.2.1.11]
